Organism: Leptospira johnsonii. Proteins placed by automatic annotation (unreviewed entries).

Other members. Genes: LPTSP1_27490 (A0A2P2D558)

Pathway: UDP-alpha-D-xylose biosynthesis (nucleotide-sugar biosynthesis) in Leptospira johnsonii.
